MapMan bin: Protein translocation > nucleus > nucleocytoplasmic transport > RAN GTPase cycle
Species: Manihot esculenta
Database: MapMan bin assignment (MapMan store resource 540)
Identifier: 23.5.2.3
Parent bin: Protein translocation > nucleus > nucleocytoplasmic transport
Child terms with annotated genes: Protein translocation > nucleus > nucleocytoplasmic transport > RAN GTPase cycle > GTPase (Ran) (4); Protein translocation > nucleus > nucleocytoplasmic transport > RAN GTPase cycle > Ran-activating protein (Ran-GAP) (4); Protein translocation > nucleus > nucleocytoplasmic transport > RAN GTPase cycle > Ran-activation accessory protein (RanBP1) (3); Protein translocation > nucleus > nucleocytoplasmic transport > RAN GTPase cycle > RanGDP-specific nuclear import factor (NTF2) (3)

Protein translocation > nucleus > nucleocytoplasmic transport > RAN GTPase cycle > GTPase (Ran) (4):
- LOC122722127 (GTP-binding nuclear protein Ran-3)
- LOC110618082 (GTP-binding nuclear protein Ran-3)
- LOC110603316 (GTP-binding nuclear protein Ran-3)
- LOC110600241 (GTP-binding nuclear protein Ran-3)

Protein translocation > nucleus > nucleocytoplasmic transport > RAN GTPase cycle > Ran-activating protein (Ran-GAP) (4):
LOC110602213 LOC110610650 LOC110611756 LOC110615684

Protein translocation > nucleus > nucleocytoplasmic transport > RAN GTPase cycle > Ran-activation accessory protein (RanBP1) (3):
LOC110623467, LOC110621229, LOC110606981

Protein translocation > nucleus > nucleocytoplasmic transport > RAN GTPase cycle > RanGDP-specific nuclear import factor (NTF2) (3):
LOC110603438, LOC110628681, LOC110629970
